Phosphatidylethanolamine biosynthesis in Brevibacillus invocatus

Class: Phospholipid metabolism. Proteins placed by automatic annotation (unreviewed entries).

Sub-pathway: phosphatidylethanolamine from CDP-diacylglycerol
Step 2 of 2: phosphatidylserine decarboxylase (EC 4.1.1.65). Genes: psd (EDM52_11125, A0A3M8CFU2)
  a 1,2-diacyl-sn-glycero-3-phospho-L-serine + H(+) = a 1,2-diacyl-sn-glycero-3-phosphoethanolamine + CO2 [RHEA:20828]
